ADP-L-glycero-beta-D-manno-heptose biosynthesis in Alteromonas hispanica

Class: Nucleotide-sugar biosynthesis. Proteins placed by automatic annotation (unreviewed entries).

Sub-pathway: ADP-L-glycero-beta-D-manno-heptose from D-glycero-beta-D-manno-heptose 7-phosphate
Step 3 of 4: D-glycero-beta-D-manno-heptose 1-phosphate adenylyltransferase (EC 2.7.7.70); D-glycero-beta-D-manno-heptose-7-phosphate kinase (EC 2.7.1.167). Genes: hldE (GTW09_08890, A0A6L9MV06)
  D-glycero-beta-D-manno-heptose 1-phosphate + ATP + H(+) = ADP-D-glycero-beta-D-manno-heptose + diphosphate [RHEA:27465]
  D-glycero-beta-D-manno-heptose 7-phosphate + ATP = D-glycero-beta-D-manno-heptose 1,7-bisphosphate + ADP + H(+) [RHEA:27473]
